Steroid biosynthesis in Notiomystis cincta

Class: Lipid metabolism. Proteins placed by automatic annotation (unreviewed entries).

Other members. Genes: Cyp17a1 (NOTCIN_R01265, A0A7K6V764)
